Protein homeostasis > ubiquitin-proteasome system > ubiquitin-fold protein conjugation > ubiquitin conjugation (ubiquitylation) > ubiquitin receptor regulatory protein (DA1)
Trochodendron aralioides, MapMan bin assignment (PLAZA 5.0)

Identifier: 19.2.2.1.6
Parent bin: Protein homeostasis > ubiquitin-proteasome system > ubiquitin-fold protein conjugation > ubiquitin conjugation (ubiquitylation)

Genes assigned to this bin (5):
TAR633G1962, TAR628G1641, TAR376G0734, TAR633G0166, TAR623G0098
